IMP biosynthesis via de novo pathway in Flavimaricola marinus

Class: Purine metabolism. Proteins placed by automatic annotation (unreviewed entries).

Sub-pathway: IMP from 5-formamido-1-(5-phospho-D-ribosyl)imidazole-4-carboxamide
Step 1 of 1: IMP cyclohydrolase (EC 3.5.4.10); phosphoribosylaminoimidazolecarboxamide formyltransferase (EC 2.1.2.3). Genes: purH (LOM8899_03156, A0A238LJ55)
  IMP + H2O = 5-formamido-1-(5-phospho-D-ribosyl)imidazole-4-carboxamide [RHEA:18445]
  (6R)-10-formyltetrahydrofolate + 5-amino-1-(5-phospho-beta-D-ribosyl)imidazole-4-carboxamide = 5-formamido-1-(5-phospho-D-ribosyl)imidazole-4-carboxamide + (6S)-5,6,7,8-tetrahydrofolate [RHEA:22192]

Sub-pathway: N(1)-(5-phospho-D-ribosyl)glycinamide from 5-phospho-alpha-D-ribose 1-diphosphate
Step 1 of 2: amidophosphoribosyltransferase (EC 2.4.2.14). Genes: purF_2 (LOM8899_01970, A0A238LG15)
  5-phospho-beta-D-ribosylamine + L-glutamate + diphosphate = 5-phospho-alpha-D-ribose 1-diphosphate + L-glutamine + H2O [RHEA:14905]
Step 2 of 2: phosphoribosylamine--glycine ligase (EC 6.3.4.13). Genes: purD (LOM8899_02840, A0A238LH14)
  5-phospho-beta-D-ribosylamine + glycine + ATP = N(1)-(5-phospho-beta-D-ribosyl)glycinamide + ADP + phosphate + H(+) [RHEA:17453]

Sub-pathway: N(2)-formyl-N(1)-(5-phospho-D-ribosyl)glycinamide from N(1)-(5-phospho-D-ribosyl)glycinamide (10-formyl THF route)
Step 1 of 1: phosphoribosylglycinamide formyltransferase 1 (EC 2.1.2.2). Genes: purN (LOM8899_02027, A0A238LEP2)
  N(1)-(5-phospho-beta-D-ribosyl)glycinamide + (6R)-10-formyltetrahydrofolate = N(2)-formyl-N(1)-(5-phospho-beta-D-ribosyl)glycinamide + (6S)-5,6,7,8-tetrahydrofolate + H(+) [RHEA:15053]

Sub-pathway: 5-amino-1-(5-phospho-D-ribosyl)imidazole from N(2)-formyl-N(1)-(5-phospho-D-ribosyl)glycinamide
Step 1 of 2: phosphoribosylformylglycinamidine synthase (EC 6.3.5.3). Genes: purS (LOM8899_01780, A0A238LDL4), purL (LOM8899_02086, A0A238LE84)
  N(2)-formyl-N(1)-(5-phospho-beta-D-ribosyl)glycinamide + L-glutamine + ATP + H2O = 2-formamido-N(1)-(5-O-phospho-beta-D-ribosyl)acetamidine + L-glutamate + ADP + phosphate + H(+) [RHEA:17129]
Step 1 of 2: phosphoribosylformylglycinamidine synthase (EC 6.3.5.3); glutaminase (EC 3.5.1.2). Genes: purQ (LOM8899_01778, A0A238LDE7)
  N(2)-formyl-N(1)-(5-phospho-beta-D-ribosyl)glycinamide + L-glutamine + ATP + H2O = 2-formamido-N(1)-(5-O-phospho-beta-D-ribosyl)acetamidine + L-glutamate + ADP + phosphate + H(+) [RHEA:17129]
  L-glutamine + H2O = L-glutamate + NH4(+) [RHEA:15889]
Step 2 of 2: phosphoribosylformylglycinamidine cyclo-ligase (EC 6.3.3.1). Genes: purM (LOM8899_02026, A0A238LEA0)
  2-formamido-N(1)-(5-O-phospho-beta-D-ribosyl)acetamidine + ATP = 5-amino-1-(5-phospho-beta-D-ribosyl)imidazole + ADP + phosphate + H(+) [RHEA:23032]

Sub-pathway: 5-amino-1-(5-phospho-D-ribosyl)imidazole-4-carboxylate from 5-amino-1-(5-phospho-D-ribosyl)imidazole (N5-CAIR route)
Step 1 of 2: 5-(carboxyamino)imidazole ribonucleotide synthase (EC 6.3.4.18). Genes: purK (LOM8899_00055, A0A238L948)
  5-amino-1-(5-phospho-beta-D-ribosyl)imidazole + hydrogencarbonate + ATP = 5-carboxyamino-1-(5-phospho-D-ribosyl)imidazole + ADP + phosphate + 2 H(+) [RHEA:19317]
Step 2 of 2: 5-(carboxyamino)imidazole ribonucleotide mutase (EC 5.4.99.18). Genes: purE (LOM8899_00054, A0A238L8M9)
  5-carboxyamino-1-(5-phospho-D-ribosyl)imidazole + H(+) = 5-amino-1-(5-phospho-D-ribosyl)imidazole-4-carboxylate [RHEA:13193]

Sub-pathway: 5-amino-1-(5-phospho-D-ribosyl)imidazole-4-carboxamide from 5-amino-1-(5-phospho-D-ribosyl)imidazole-4-carboxylate
Step 1 of 2: phosphoribosylaminoimidazolesuccinocarboxamide synthase (EC 6.3.2.6). Genes: purC (LOM8899_01781, A0A238LDZ3)
  5-amino-1-(5-phospho-D-ribosyl)imidazole-4-carboxylate + L-aspartate + ATP = (2S)-2-[5-amino-1-(5-phospho-beta-D-ribosyl)imidazole-4-carboxamido]succinate + ADP + phosphate + 2 H(+) [RHEA:22628]
Step 2 of 2: adenylosuccinate lyase (EC 4.3.2.2). Genes: purB (LOM8899_03225, A0A238LHP3)
  (2S)-2-[5-amino-1-(5-phospho-beta-D-ribosyl)imidazole-4-carboxamido]succinate = 5-amino-1-(5-phospho-beta-D-ribosyl)imidazole-4-carboxamide + fumarate [RHEA:23920]
  N(6)-(1,2-dicarboxyethyl)-AMP = fumarate + AMP [RHEA:16853]

Sub-pathway: formate from 10-formyl-5,6,7,8-tetrahydrofolate
Step 1 of 1: formyltetrahydrofolate deformylase (EC 3.5.1.10). Genes: purU_1 (LOM8899_03883, A0A238LJ82), purU_2 (LOM8899_04197, A0A238LKG1)
  (6R)-10-formyltetrahydrofolate + H2O = (6S)-5,6,7,8-tetrahydrofolate + formate + H(+) [RHEA:19833]
